Protein homeostasis > proteolysis > serine-type peptidase activities > mitochondrion Clp-type protease complex
Amborella trichopoda, MapMan bin assignment (PLAZA 5.0)

Identifier: 19.4.2.8
Parent bin: Protein homeostasis > proteolysis > serine-type peptidase activities
Child terms with annotated genes: Protein homeostasis > proteolysis > serine-type peptidase activities > mitochondrion Clp-type protease complex > proteolytic component ClpP2 (1); Protein homeostasis > proteolysis > serine-type peptidase activities > mitochondrion Clp-type protease complex > chaperone component ClpX (1)

Protein homeostasis > proteolysis > serine-type peptidase activities > mitochondrion Clp-type protease complex > proteolytic component ClpP2 (1):
- ATR0810G160

Protein homeostasis > proteolysis > serine-type peptidase activities > mitochondrion Clp-type protease complex > chaperone component ClpX (1):
- ATR1089G161
